Pathway: Fatty acid biosynthesis - Vibrio alfacsensis
KEGG pathway vaf00061
Organism: Vibrio alfacsensis (Prokaryotes > Bacteria > other Gammaproteobacteria > Vibrio)
The steps and any description are KEGG's general ones. This genome's genes are matched to them by orthology.
Class: Metabolism > Lipid metabolism

Fatty acid biosynthesis, elongation (module M00083, complete in this genome)
1. Acetyl-[acyl-carrier protein] + Malonyl-[acyl-carrier protein] => Acetoacetyl-[acp]. Acetyl-[acyl-carrier protein] + Malonyl-[acyl-carrier protein] <=> Acetoacetyl-[acp] + CO2 + Acyl-carrier protein (R04355, EC 2.3.1.179, 2.3.1.41). Catalysed by 3-oxoacyl-[acyl-carrier-protein] synthase I: D1115_04635; 3-oxoacyl-[acyl-carrier-protein] synthase II: D1115_10025.
2. Acetoacetyl-[acp] <=> (3R)-3-Hydroxybutanoyl-[acyl-carrier protein]. (3R)-3-Hydroxybutanoyl-[acyl-carrier protein] + NADP+ <=> Acetoacetyl-[acp] + NADPH + H+ (R04533, EC 1.1.1.100). Catalysed by 3-oxoacyl-[acyl-carrier protein] reductase: fabG (D1115_10035), D1115_14235, D1115_21165, D1115_23200.
3. (3R)-3-Hydroxybutanoyl-[acyl-carrier protein] <=> But-2-enoyl-[acyl-carrier protein]. (3R)-3-Hydroxybutanoyl-[acyl-carrier protein] <=> But-2-enoyl-[acyl-carrier protein] + H2O (R04428, EC 4.2.1.59). Catalysed by 3-hydroxyacyl-[acyl-carrier-protein] dehydratase: fabZ (D1115_04080).
4. But-2-enoyl-[acyl-carrier protein] <=> Butyryl-[acp]. Butyryl-[acp] + NAD+ <=> But-2-enoyl-[acyl-carrier protein] + NADH + H+ (R04429, EC 1.3.1.9). Catalysed by enoyl-[acyl-carrier protein] reductase / trans-2-enoyl-CoA reductase (NAD+): D1115_06115, D1115_18770.
5. Butyryl-[acp] + Malonyl-[acyl-carrier protein] => 3-Oxohexanoyl-[acp]. Butyryl-[acp] + Malonyl-[acyl-carrier protein] <=> 3-Oxohexanoyl-[acp] + CO2 + Acyl-carrier protein (R04952, EC 2.3.1.179, 2.3.1.41). Catalysed by 3-oxoacyl-[acyl-carrier-protein] synthase I: D1115_04635; 3-oxoacyl-[acyl-carrier-protein] synthase II: D1115_10025.
6. 3-Oxohexanoyl-[acp] <=> (3R)-3-Hydroxyhexanoyl-[acyl-carrier protein]. (3R)-3-Hydroxyhexanoyl-[acyl-carrier protein] + NADP+ <=> 3-Oxohexanoyl-[acp] + NADPH + H+ (R04953, EC 1.1.1.100). Catalysed by 3-oxoacyl-[acyl-carrier protein] reductase: fabG, D1115_14235, D1115_21165, D1115_23200.
7. (3R)-3-Hydroxyhexanoyl-[acyl-carrier protein] <=> trans-Hex-2-enoyl-[acp]. (3R)-3-Hydroxyhexanoyl-[acyl-carrier protein] <=> trans-Hex-2-enoyl-[acp] + H2O (R04954, EC 4.2.1.59). Catalysed by 3-hydroxyacyl-[acyl-carrier-protein] dehydratase: fabZ.
8. trans-Hex-2-enoyl-[acp] <=> Hexanoyl-[acp]. Hexanoyl-[acp] + NAD+ <=> trans-Hex-2-enoyl-[acp] + NADH + H+ (R04955, EC 1.3.1.9). Catalysed by enoyl-[acyl-carrier protein] reductase / trans-2-enoyl-CoA reductase (NAD+): D1115_06115, D1115_18770.
9. Hexanoyl-[acp] + Malonyl-[acyl-carrier protein] => 3-Oxooctanoyl-[acp]. Hexanoyl-[acp] + Malonyl-[acyl-carrier protein] <=> 3-Oxooctanoyl-[acp] + CO2 + Acyl-carrier protein (R04957, EC 2.3.1.179, 2.3.1.41). Catalysed by 3-oxoacyl-[acyl-carrier-protein] synthase I: D1115_04635; 3-oxoacyl-[acyl-carrier-protein] synthase II: D1115_10025.
10. 3-Oxooctanoyl-[acp] <=> (3R)-3-Hydroxyoctanoyl-[acyl-carrier protein]. (3R)-3-Hydroxyoctanoyl-[acyl-carrier protein] + NADP+ <=> 3-Oxooctanoyl-[acp] + NADPH + H+ (R04536, EC 1.1.1.100). Catalysed by 3-oxoacyl-[acyl-carrier protein] reductase: fabG, D1115_14235, D1115_21165, D1115_23200.
11. (3R)-3-Hydroxyoctanoyl-[acyl-carrier protein] <=> trans-Oct-2-enoyl-[acp]. (3R)-3-Hydroxyoctanoyl-[acyl-carrier protein] <=> trans-Oct-2-enoyl-[acp] + H2O (R04537, EC 4.2.1.59). Catalysed by 3-hydroxyacyl-[acyl-carrier-protein] dehydratase: fabZ.
12. trans-Oct-2-enoyl-[acp] <=> Octanoyl-[acp]. Octanoyl-[acp] + NAD+ <=> trans-Oct-2-enoyl-[acp] + NADH + H+ (R04958, EC 1.3.1.9). Catalysed by enoyl-[acyl-carrier protein] reductase / trans-2-enoyl-CoA reductase (NAD+): D1115_06115, D1115_18770.
13. Octanoyl-[acp] + Malonyl-[acyl-carrier protein] => 3-Oxodecanoyl-[acp]. Octanoyl-[acp] + Malonyl-[acyl-carrier protein] <=> 3-Oxodecanoyl-[acp] + CO2 + Acyl-carrier protein (R04960, EC 2.3.1.179, 2.3.1.41). Catalysed by 3-oxoacyl-[acyl-carrier-protein] synthase I: D1115_04635; 3-oxoacyl-[acyl-carrier-protein] synthase II: D1115_10025.
14. 3-Oxodecanoyl-[acp] <=> (3R)-3-Hydroxydecanoyl-[acyl-carrier protein]. (3R)-3-Hydroxydecanoyl-[acyl-carrier protein] + NADP+ <=> 3-Oxodecanoyl-[acp] + NADPH (R04534, EC 1.1.1.100). Catalysed by 3-oxoacyl-[acyl-carrier protein] reductase: fabG, D1115_14235, D1115_21165, D1115_23200.
15. (3R)-3-Hydroxydecanoyl-[acyl-carrier protein] <=> trans-Dec-2-enoyl-[acp]. (3R)-3-Hydroxydecanoyl-[acyl-carrier protein] <=> trans-Dec-2-enoyl-[acp] + H2O (R04535, EC 4.2.1.59). Catalysed by 3-hydroxyacyl-[acyl-carrier-protein] dehydratase: fabZ.
16. trans-Dec-2-enoyl-[acp] <=> Decanoyl-[acp]. Decanoyl-[acp] + NAD+ <=> trans-Dec-2-enoyl-[acp] + NADH + H+ (R04961, EC 1.3.1.9). Catalysed by enoyl-[acyl-carrier protein] reductase / trans-2-enoyl-CoA reductase (NAD+): D1115_06115, D1115_18770.
17. Decanoyl-[acp] + Malonyl-[acyl-carrier protein] => 3-Oxododecanoyl-[acp]. Decanoyl-[acp] + Malonyl-[acyl-carrier protein] <=> 3-Oxododecanoyl-[acp] + CO2 + Acyl-carrier protein (R04963, EC 2.3.1.179, 2.3.1.41). Catalysed by 3-oxoacyl-[acyl-carrier-protein] synthase I: D1115_04635; 3-oxoacyl-[acyl-carrier-protein] synthase II: D1115_10025.
18. 3-Oxododecanoyl-[acp] <=> (3R)-3-Hydroxydodecanoyl-[acyl-carrier protein]. (3R)-3-Hydroxydodecanoyl-[acyl-carrier protein] + NADP+ <=> 3-Oxododecanoyl-[acp] + NADPH + H+ (R04964, EC 1.1.1.100). Catalysed by 3-oxoacyl-[acyl-carrier protein] reductase: fabG, D1115_14235, D1115_21165, D1115_23200.
19. (3R)-3-Hydroxydodecanoyl-[acyl-carrier protein] <=> trans-Dodec-2-enoyl-[acp]. (3R)-3-Hydroxydodecanoyl-[acyl-carrier protein] <=> trans-Dodec-2-enoyl-[acp] + H2O (R04965, EC 4.2.1.59). Catalysed by 3-hydroxyacyl-[acyl-carrier-protein] dehydratase: fabZ.
20. trans-Dodec-2-enoyl-[acp] <=> Dodecanoyl-[acyl-carrier protein]. Dodecanoyl-[acyl-carrier protein] + NAD+ <=> trans-Dodec-2-enoyl-[acp] + NADH + H+ (R04724, EC 1.3.1.9). Catalysed by enoyl-[acyl-carrier protein] reductase / trans-2-enoyl-CoA reductase (NAD+): D1115_06115, D1115_18770.
21. Dodecanoyl-[acyl-carrier protein] + Malonyl-[acyl-carrier protein] => 3-Oxotetradecanoyl-[acp]. Dodecanoyl-[acyl-carrier protein] + Malonyl-[acyl-carrier protein] <=> 3-Oxotetradecanoyl-[acp] + CO2 + Acyl-carrier protein (R04726, EC 2.3.1.179, 2.3.1.41). Catalysed by 3-oxoacyl-[acyl-carrier-protein] synthase I: D1115_04635; 3-oxoacyl-[acyl-carrier-protein] synthase II: D1115_10025.
22. 3-Oxotetradecanoyl-[acp] <=> (3R)-3-Hydroxytetradecanoyl-[acyl-carrier protein]. (3R)-3-Hydroxytetradecanoyl-[acyl-carrier protein] + NADP+ <=> 3-Oxotetradecanoyl-[acp] + NADPH + H+ (R04566, EC 1.1.1.100). Catalysed by 3-oxoacyl-[acyl-carrier protein] reductase: fabG, D1115_14235, D1115_21165, D1115_23200.
23. (3R)-3-Hydroxytetradecanoyl-[acyl-carrier protein] <=> trans-Tetradec-2-enoyl-[acp]. (3R)-3-Hydroxytetradecanoyl-[acyl-carrier protein] <=> trans-Tetradec-2-enoyl-[acp] + H2O (R04568, EC 4.2.1.59). Catalysed by 3-hydroxyacyl-[acyl-carrier-protein] dehydratase: fabZ.
24. trans-Tetradec-2-enoyl-[acp] <=> Tetradecanoyl-[acp]. Tetradecanoyl-[acp] + NAD+ <=> trans-Tetradec-2-enoyl-[acp] + NADH + H+ (R04966, EC 1.3.1.9). Catalysed by enoyl-[acyl-carrier protein] reductase / trans-2-enoyl-CoA reductase (NAD+): D1115_06115, D1115_18770.
25. Tetradecanoyl-[acp] + Malonyl-[acyl-carrier protein] => 3-Oxohexadecanoyl-[acp]. Tetradecanoyl-[acp] + Malonyl-[acyl-carrier protein] <=> 3-Oxohexadecanoyl-[acp] + CO2 + Acyl-carrier protein (R04968, EC 2.3.1.179, 2.3.1.41). Catalysed by 3-oxoacyl-[acyl-carrier-protein] synthase I: D1115_04635; 3-oxoacyl-[acyl-carrier-protein] synthase II: D1115_10025.
26. 3-Oxohexadecanoyl-[acp] <=> (3R)-3-Hydroxypalmitoyl-[acyl-carrier protein]. (3R)-3-Hydroxypalmitoyl-[acyl-carrier protein] + NADP+ <=> 3-Oxohexadecanoyl-[acp] + NADPH + H+ (R04543, EC 1.1.1.100). Catalysed by 3-oxoacyl-[acyl-carrier protein] reductase: fabG, D1115_14235, D1115_21165, D1115_23200.
27. (3R)-3-Hydroxypalmitoyl-[acyl-carrier protein] <=> trans-Hexadec-2-enoyl-[acp]. (3R)-3-Hydroxypalmitoyl-[acyl-carrier protein] <=> trans-Hexadec-2-enoyl-[acp] + H2O (R04544, EC 4.2.1.59). Catalysed by 3-hydroxyacyl-[acyl-carrier-protein] dehydratase: fabZ.
28. trans-Hexadec-2-enoyl-[acp] <=> Hexadecanoyl-[acp]. Hexadecanoyl-[acp] + NAD+ <=> trans-Hexadec-2-enoyl-[acp] + NADH + H+ (R04969, EC 1.3.1.9). Catalysed by enoyl-[acyl-carrier protein] reductase / trans-2-enoyl-CoA reductase (NAD+): D1115_06115, D1115_18770.

Fatty acid biosynthesis, initiation (module M00082, complete in this genome)
1. Acetyl-CoA <=> Malonyl-CoA. ATP + Acetyl-CoA + HCO3- <=> ADP + Orthophosphate + Malonyl-CoA (R00742, EC 6.4.1.2). Catalysed by acetyl-CoA carboxylase, biotin carboxylase subunit: accC (D1115_00980); acetyl-CoA carboxylase carboxyl transferase subunit alpha: accA (D1115_04105); acetyl-CoA carboxylase carboxyl transferase subunit beta: D1115_04705; acetyl-CoA carboxylase biotin carboxyl carrier protein: D1115_00985.
2. Malonyl-CoA => Malonyl-[acyl-carrier protein]. Malonyl-CoA + Acyl-carrier protein <=> CoA + Malonyl-[acyl-carrier protein] (R01626, EC 2.3.1.39). Catalysed by [acyl-carrier-protein] S-malonyltransferase: fabD (D1115_10040).
3. From the substrate of step 1: Acetyl-CoA => Acetyl-[acyl-carrier protein]. Reaction R01624. No gene is listed for this step.
4. Acetyl-[acyl-carrier protein] + Malonyl-[acyl-carrier protein] => Acetoacetyl-[acp]. Reaction R04355 (D1115_04635, D1115_10025), as in step 1 of module M00083.
- Alternative to steps 3-4: Acetyl-CoA + Malonyl-[acyl-carrier protein] => Acetoacetyl-[acp]. Acetyl-CoA + Malonyl-[acyl-carrier protein] <=> Acetoacetyl-[acp] + CoA + CO2 (R10707, EC 2.3.1.180). Catalysed by 3-oxoacyl-[acyl-carrier-protein] synthase III: D1115_10045, D1115_14245, D1115_19085.

Further reactions
- Hexadecanoic acid => Palmitoyl-CoA. ATP + Hexadecanoic acid + CoA <=> AMP + Palmitoyl-CoA + Diphosphate (R01280, EC 6.2.1.3). Catalysed by long-chain-fatty-acid---CoA ligase: D1115_03505, fadD (D1115_10905).
- Acyl-[acyl-carrier protein] + Malonyl-[acyl-carrier protein] => 3-Oxoacyl-[acyl-carrier protein]. Acyl-[acyl-carrier protein] + Malonyl-[acyl-carrier protein] <=> 3-Oxoacyl-[acyl-carrier protein] + CO2 + Acyl-carrier protein (R02768, EC 2.3.1.179, 2.3.1.41). Catalysed by 3-oxoacyl-[acyl-carrier-protein] synthase I: D1115_04635; 3-oxoacyl-[acyl-carrier-protein] synthase II: D1115_10025.
- 3-Oxoacyl-[acyl-carrier protein] <=> (3R)-3-Hydroxyacyl-[acyl-carrier protein]. (3R)-3-Hydroxyacyl-[acyl-carrier protein] + NADP+ <=> 3-Oxoacyl-[acyl-carrier protein] + NADPH + H+ (R02767, EC 1.1.1.100). Catalysed by 3-oxoacyl-[acyl-carrier protein] reductase: fabG, D1115_14235, D1115_21165, D1115_23200.
- (3R)-3-Hydroxyacyl-[acyl-carrier protein] <=> trans-2,3-Dehydroacyl-[acyl-carrier protein]. (3R)-3-Hydroxyacyl-[acyl-carrier protein] <=> trans-2,3-Dehydroacyl-[acyl-carrier protein] + H2O (R10208, EC 4.2.1.59). Catalysed by 3-hydroxyacyl-[acyl-carrier-protein] dehydratase: fabZ.
- trans-2,3-Dehydroacyl-[acyl-carrier protein] <=> Acyl-[acyl-carrier protein]. Acyl-[acyl-carrier protein] + NAD+ <=> trans-2,3-Dehydroacyl-[acyl-carrier protein] + NADH + H+ (R01403, EC 1.3.1.9). Catalysed by enoyl-[acyl-carrier protein] reductase / trans-2-enoyl-CoA reductase (NAD+): D1115_06115, D1115_18770.
- Hexadecanoyl-[acp] + Malonyl-[acyl-carrier protein] => 3-Oxostearoyl-[acp]. Hexadecanoyl-[acp] + Malonyl-[acyl-carrier protein] <=> 3-Oxostearoyl-[acp] + Acyl-carrier protein + CO2 (R07762, EC 2.3.1.179, 2.3.1.41). Catalysed by 3-oxoacyl-[acyl-carrier-protein] synthase I: D1115_04635; 3-oxoacyl-[acyl-carrier-protein] synthase II: D1115_10025.
- 3-Oxostearoyl-[acp] <=> (3R)-3-Hydroxyoctadecanoyl-[acyl-carrier protein]. 3-Oxostearoyl-[acp] + NADPH + H+ <=> (3R)-3-Hydroxyoctadecanoyl-[acyl-carrier protein] + NADP+ (R07763, EC 1.1.1.100). Catalysed by 3-oxoacyl-[acyl-carrier protein] reductase: fabG, D1115_14235, D1115_21165, D1115_23200.
- (3R)-3-Hydroxyoctadecanoyl-[acyl-carrier protein] <=> (2E)-Octadecenoyl-[acp]. (3R)-3-Hydroxyoctadecanoyl-[acyl-carrier protein] <=> (2E)-Octadecenoyl-[acp] + H2O (R07764, EC 2.3.1.-, 4.2.1.-). Catalysed by 3-hydroxyacyl-[acyl-carrier-protein] dehydratase: fabZ.
- Long-chain fatty acid => Long-chain acyl-CoA. ATP + Long-chain fatty acid + CoA <=> AMP + Diphosphate + Long-chain acyl-CoA (R00390, EC 6.2.1.3). Catalysed by long-chain-fatty-acid---CoA ligase: D1115_03505, fadD.

Other genes on the map
- D1115_10030: acyl carrier protein [K02078]

Compounds on the reference map, across all species
Acetyl-CoA; Malonyl-CoA; Palmitoyl-CoA; Acyl-[acyl-carrier protein]; Acyl-carrier protein; Hexadecanoic acid; Malonate; Long-chain fatty acid; 3-Oxoacyl-[acyl-carrier protein]; trans-2,3-Dehydroacyl-[acyl-carrier protein]; (9Z)-Octadecenoic acid; Oleoyl-[acyl-carrier protein]; Malonyl-[acyl-carrier protein]; (3R)-3-Hydroxyacyl-[acyl-carrier protein]; Octadecanoic acid; Decanoic acid; Dodecanoic acid; Long-chain acyl-CoA; Acetyl-[acyl-carrier protein]; Octadecanoyl-[acyl-carrier protein]; cis-Dec-3-enoyl-[acp]; But-2-enoyl-[acyl-carrier protein]; (3R)-3-Hydroxybutanoyl-[acyl-carrier protein]; (3R)-3-Hydroxydecanoyl-[acyl-carrier protein]; (3R)-3-Hydroxyoctanoyl-[acyl-carrier protein]; (3R)-3-Hydroxypalmitoyl-[acyl-carrier protein]; (3R)-3-Hydroxytetradecanoyl-[acyl-carrier protein]; Dodecanoyl-[acyl-carrier protein]; Acetoacetyl-[acp]; Butyryl-[acp]; 3-Oxohexanoyl-[acp]; (3R)-3-Hydroxyhexanoyl-[acyl-carrier protein]; trans-Hex-2-enoyl-[acp]; Hexanoyl-[acp]; 3-Oxooctanoyl-[acp]; trans-Oct-2-enoyl-[acp]; Octanoyl-[acp]; 3-Oxodecanoyl-[acp]; trans-Dec-2-enoyl-[acp]; Decanoyl-[acp]; 3-Oxododecanoyl-[acp]; (3R)-3-Hydroxydodecanoyl-[acyl-carrier protein]; trans-Dodec-2-enoyl-[acp]; 3-Oxotetradecanoyl-[acp]; trans-Tetradec-2-enoyl-[acp]; Tetradecanoyl-[acp]; 3-Oxohexadecanoyl-[acp]; trans-Hexadec-2-enoyl-[acp]; Hexadecanoyl-[acp]; Octanoic acid; Tetradecanoic acid; (9Z)-Hexadecenoic acid; 3-Oxostearoyl-[acp]; (3R)-3-Hydroxyoctadecanoyl-[acyl-carrier protein]; (2E)-Octadecenoyl-[acp]; Hexadecenoyl-[acyl-carrier protein]; Long-chain acyl-[acyl-carrier protein]; n-7 Unsaturated acyl-[acyl-carrier protein]

Modules complete in this genome
- beta-Oxidation, acyl-CoA synthesis (M00086)
- Fatty acid biosynthesis, initiation (M00082)
- Fatty acid biosynthesis, elongation (M00083)

Related pathways
- Citrate cycle (TCA cycle); Fatty acid degradation; beta-Alanine metabolism; Glycerolipid metabolism; Glycerophospholipid metabolism; Pyruvate metabolism; Lipoic acid metabolism
